A KEGG organism pathway
Organism: Miniopterus natalensis (Natal long-fingered bat) (Eukaryotes > Animals > Mammals > Chiroptera)
Projected from a reference pathway through KEGG orthologs, so not all of it need apply to this organism.

[Interactions and regulation (reference wiring, genes placed by orthology)]
  TLR5 activates NFKB1/RELA.
  NFKB1/RELA induces expression of TNF.
  TLR2 activates NFKB1/RELA.
  TLR4 activates NFKB1/RELA.
  IFNG activates IFNGR1/IFNGR2.
  IFNGR1/IFNGR2 activates STAT1.
  STAT1 induces expression of TBX21.
  TBX21 inhibits and induces expression of IL4 and IL5.
  TBX21 induces expression of IL12RB2.
  IL12RB2 activates STAT4.
  IL12RB2 indirectly induces expression of IL18R1/IL18RAP.
  STAT4 induces expression of IL2.
  IL18R1/IL18RAP indirectly activates JUN and NFKB1/RELA.
  JUN induces expression of IFNG.
  NFKB1/RELA induces expression of IFNG.
  IL18 activates IL18R1/IL18RAP.
  NFKB1/RELA induces expression of IL12A/IL12B.
  IL12A/IL12B activates IL12RB2 and IL12RB1.
  IL12RB1 activates STAT4.
  IL12RB1 indirectly induces expression of IL18R1/IL18RAP.
  107545174 [MHC2] group (107545174 [MHC2], 107536419 [MHC2], 107544122 [MHC2], 107542667 [MHC2], 107542672 [MHC2], 107542674 [MHC2], 107545091 [MHC2], 107545092 [MHC2]) activates 107531685 [TRAV].
  TGFB1/TGFB2/TGFB3 indirectly activates SMAD2/SMAD3.
  IL6 indirectly activates STAT3.
  STAT3 induces expression of IL21.
  IL21 activates IL21R.
  IL21R activates STAT3.
  STAT3 indirectly activates IL23R.
  IL23R activates STAT3.
  STAT3 induces expression of RORC and RORA.
  RORA induces expression of IL17A/IL17F and IL22.
  RORC induces expression of IL17A/IL17F and IL22.
  FOXP3 inhibits RORC.
  IL23A activates IL23R and IL12RB1.
  IL12RB1 activates STAT3.
  IL4 activates IL4R/107539670 [IL4R] and IL2RG.
  IL2RG activates STAT6.
  STAT6 induces expression of GATA3 and IL10.
  GATA3 indirectly induces expression of IL4.
  GATA3 induces expression of IL5 and IL13.
  GATA3 indirectly inhibits IFNG.
  IL4R/107539670 [IL4R] activates STAT6.
  NFATC1 induces expression of IL4.
  TGFB1/TGFB2/TGFB3 indirectly activates FOXP3.

[Genes]
  TLR2 (107525584): toll-like receptor 2 [K10159]
  TLR4 (107537636): toll-like receptor 4 [K10160]
  TLR5 (107543589): toll-like receptor 5 isoform X1 [K10168]
  NFKB1 (107545508): nuclear factor NF-kappa-B p105 subunit isoform X1 [K02580]
  RELA (107533544): transcription factor p65 [K04735]
  NOD2 (107531027): nucleotide-binding oligomerization domain-containing protein 2 [K10165]
  107545174: HLA class II histocompatibility antigen, DQ beta 1 chain-like [K06752]
  107536419: DLA class II histocompatibility antigen, DR-1 beta chain [K06752]
  107544122: HLA class II histocompatibility antigen, DR alpha chain [K06752]
  107542667: LOW QUALITY PROTEIN: HLA class II histocompatibility antigen, DP beta 1 chain [K06752]
  107542672: HLA class II histocompatibility antigen, DM alpha chain isoform X1 [K06752]
  107542674: HLA class II histocompatibility antigen, DM beta chain [K06752]
  107545091: HLA class II histocompatibility antigen, DQ beta 1 chain-like [K06752]
  107545092: SLA class II histocompatibility antigen, DQ haplotype D alpha chain-like [K06752]
  107531685: uncharacterized protein LOC107531685 [K10784]
  IFNG (107527227): interferon gamma [K04687]
  IFNGR1 (107530983): interferon gamma receptor 1 [K05132]
  IFNGR2 (107537453): interferon gamma receptor 2 [K05133]
  STAT1 (107540521): signal transducer and activator of transcription 1-alpha/beta isoform X1 [K11220]
  TBX21 (107528977): T-box transcription factor TBX21 [K10166]
  IL4 (107525027): interleukin-4 [K05430]
  IL5 (107525025): interleukin-5 [K05428]
  IL12A (107539273): interleukin-12 subunit alpha [K05406]
  IL12B (107537877): interleukin-12 subunit beta [K05425]
  IL12RB2 (107533449): interleukin-12 receptor subunit beta-2 [K05064]
  IL12RB1 (107535370): interleukin-12 receptor subunit beta-1 [K05063]
  STAT4 (107540906): signal transducer and activator of transcription 4 [K11222]
  IL2 (107529760): interleukin-2 [K05429]
  IL18 (107531295): interleukin-18 [K05482]
  IL18R1 (107532711): interleukin-18 receptor 1 [K05173]
  IL18RAP (107532697): interleukin-18 receptor accessory protein [K05174]
  JUN (107536966): transcription factor AP-1 [K04448]
  TNF (107538974): tumor necrosis factor [K03156]
  IL6 (107540295): interleukin-6 [K05405]
  IL1A (107528654): interleukin-1 alpha [K04383]
  IL1B (107528631): interleukin-1 beta [K04519]
  TGFB1 (107534176): transforming growth factor beta-1 [K13375]
  TGFB2 (107543622): transforming growth factor beta-2 isoform X1 [K13376]
  TGFB3 (107533843): transforming growth factor beta-3 isoform X1 [K13377]
  SMAD2 (107546622): mothers against decapentaplegic homolog 2 isoform X1 [K04500]
  SMAD3 (107525935): mothers against decapentaplegic homolog 3 [K23605]
  STAT3 (107528938): signal transducer and activator of transcription 3 isoform X1 [K04692]
  IL21 (107529740): interleukin-21 [K05434]
  IL21R (107539652): interleukin-21 receptor [K05075]
  IL23A (107546155): interleukin-23 subunit alpha [K05426]
  IL23R (107533896): interleukin-23 receptor [K05065]
  RORC (107540772): nuclear receptor ROR-gamma isoform X1 [K08534]
  RORA (107533760): nuclear receptor ROR-alpha [K08532]
  FOXP3 (107541386): forkhead box protein P3 isoform X1 [K10163]
  IL17A (107534654): interleukin-17A [K05489]
  IL17F (107534651): interleukin-17F [K05494]
  IL22 (107527220): interleukin-22 [K05445]
  107539670: interleukin 4 receptor [K05071]
  IL4R (107544754): interleukin 4 receptor [K05071]
  IL2RG (107532895): cytokine receptor common subunit gamma isoform X1 [K05070]
  STAT6 (107546227): signal transducer and activator of transcription 6 isoform X1 [K11225]
  GATA3 (107542426): trans-acting T-cell-specific transcription factor GATA-3 isoform X1 [K17895]
  IL10 (107539442): interleukin-10 [K05443]
  IL13 (107525052): interleukin-13 [K05435]
  NFATC1 (107541561): nuclear factor of activated T-cells, cytoplasmic 1 [K04446]

Name of this pathway: Inflammatory bowel disease - Miniopterus natalensis (Natal long-fingered bat)
KEGG pathway mna05321
Class: Human Diseases > Immune disease

Inflammatory bowel disease (IBD), which includes Crohn disease (CD) and ulcerative colitis (UC), is characterized by chronic inflammation of the gastrointestinal tract due to environmental and genetic factors, infectious microbes, and the dysregulated immune system. Although many environmental factors (for example, geographic locations, smoking, etc.) affect the development of IBD, the most crucial might be the luminal (external) environment of the epithelial cells. There are pathogens that are found in increasing frequency in IBD. The microbial components such as flagellin, peptidoglycan, and lipopolysaccharide are recognized by receptors such as toll-like receptors (TLRs) and nucleotide-binding oligomerization domain (NOD) proteins, and also by antigen-presenting cells (APCs) in genetically susceptible host. The TLR recognition triggers the activation of NF-kappaB, leading to an inflammatory response. APC-expressed gene NOD2 has been associated with Crohn disease. In case of mutations of NOD2, negative regulation of IL-12 production is reduced with the stimulation of muramyl dipeptide (MDP), leading to CD. In addition, the APC mediates the differentiation of naive T cells into effector T cells (Th1, Th17, Th2) and natural killer T (NKT) cells. Th1 and Th17 cells produce high levels of IFN-gamma and IL-17, -22, respectively, both of which promote CD. In contrast, Th2 cells produce IL-4, -5, -10, which together with IL-13 from NKT induce UC.

[Related pathways]
  Cytokine-cytokine receptor interaction; Antigen processing and presentation; Toll-like receptor signaling pathway; NOD-like receptor signaling pathway; JAK-STAT signaling pathway; Th17 cell differentiation; T cell receptor signaling pathway
